5-phospho-alpha-D-ribose 1-diphosphate biosynthesis in Halarchaeum rubridurum

Class: Metabolic intermediate biosynthesis. Proteins placed by automatic annotation (unreviewed entries).

Sub-pathway: 5-phospho-alpha-D-ribose 1-diphosphate from D-ribose 5-phosphate (route I)
Step 1 of 1: ribose-phosphate diphosphokinase (EC 2.7.6.1). Genes: prs (GCM10009017_05520, A0A830FXY2)
  D-ribose 5-phosphate + ATP = 5-phospho-alpha-D-ribose 1-diphosphate + AMP + H(+) [RHEA:15609]
